AGORA2 Jonquetella anthropi DSM 22815: Cholesterol metabolism
Organism: Jonquetella anthropi DSM 22815
4 reactions and 3 genes.
Reactions are grouped by the subsystem they have in other AGORA2 strains.

reaction | equation | compartment | EC | gene rule | PMID
Dimethylallyltranstransferase | Dimethylallyl diphosphate + Isopentenyl diphosphate → Geranyl diphosphate + Diphosphate | cytoplasm | 2.5.1.1 | unknown genes and JONANDRAFT_RS03540 | -
Geranyltranstransferase | Geranyl diphosphate + Isopentenyl diphosphate → Farnesyl diphosphate + Diphosphate | cytoplasm | 2.5.1.10 | unknown genes and JONANDRAFT_RS03540 and unknown gene | -
Farnesyltranstransferase | Farnesyl diphosphate + Isopentenyl diphosphate → 2-trans,6-trans,10-trans-geranylgeranyl diphosphate(3-) + Diphosphate | cytoplasm | 2.5.1.29 | JONANDRAFT_RS02065 | -
Farnesyltranstransferase (Trans, Trans, Cis-Geranylgeranyl Diphosphate-Generating) | Farnesyl diphosphate + Isopentenyl diphosphate → Diphosphate + trans,trans,cis-Geranylgeranyl diphosphate | cytoplasm | 2.5.1.- | JONANDRAFT_RS03450 | -